4-aminobutanoate degradation in Picathartes gymnocephalus

Class: Amino-acid degradation. Proteins placed by automatic annotation (unreviewed entries).

Member: succinate-semialdehyde dehydrogenase (NAD(+)) (EC 1.2.1.24); succinate-semialdehyde dehydrogenase [NAD(P)(+)] (EC 1.2.1.16). Genes: Aldh5a1 (PICGYM_R09773, A0A851BAF7)
  succinate semialdehyde + NAD(+) + H2O = succinate + NADH + 2 H(+) [RHEA:13217]
